# Polyketide sugar unit biosynthesis - Ochrobactrum sp. MT180101
KEGG pathway ocr00523
Organism: Ochrobactrum sp. MT180101 (Prokaryotes > Bacteria > Alphaproteobacteria > Ochrobactrum)
Projected from a reference pathway through KEGG orthologs, so not all of it need apply to this organism.
Class: Metabolism > Metabolism of terpenoids and polyketides

dTDP-L-Rha biosynthesis, Glc-1P => dTDP-L-Rha (module M00793, complete in this genome)
Step 1: D-Glucose 1-phosphate => dTDP-glucose. dTTP + D-Glucose 1-phosphate <=> Diphosphate + dTDP-glucose (R02328, EC 2.7.7.24). Catalysed by glucose-1-phosphate thymidylyltransferase: rfbA (HGK82_02505).
Step 2: dTDP-glucose => dTDP-4-oxo-6-deoxy-D-glucose. dTDP-glucose <=> dTDP-4-oxo-6-deoxy-D-glucose + H2O (R06513, EC 4.2.1.46). Catalysed by dTDP-glucose 4,6-dehydratase: rfbB (HGK82_02515).
Step 3: dTDP-4-oxo-6-deoxy-D-glucose <=> dTDP-4-dehydro-beta-L-rhamnose (R06514, EC 5.1.3.13). Catalysed by dTDP-4-dehydrorhamnose 3,5-epimerase: rfbC (HGK82_02510), HGK82_04855, rfbC (HGK82_19435).
Step 4: dTDP-4-dehydro-beta-L-rhamnose => dTDP-L-rhamnose. dTDP-L-rhamnose + NADP+ <=> dTDP-4-dehydro-beta-L-rhamnose + NADPH + H+ (R02777, EC 1.1.1.133). Catalysed by dTDP-4-dehydrorhamnose reductase: rfbD (HGK82_02520).

Modules complete in this genome
- dTDP-L-Rha biosynthesis, Glc-1P => dTDP-L-Rha (M00793)
